A KEGG organism pathway
Organism: Tupaia chinensis (Chinese tree shrew) (Eukaryotes > Animals > Mammals > Scandentia)
The steps and any description are KEGG's general ones. This genome's genes are matched to them by orthology.

[Interactions and regulation (reference wiring, genes placed by orthology)]
  HTT has lost its interaction with REST.
  The complex of REST + RCOR1 + SIN3A + HDAC1/HDAC2 represses expression of BDNF.
  HTT has lost its interaction with the complex of CLTA group (CLTA, CLTB, CLTCL1, CLTC) + AP2A2 group (AP2A2, AP2A1, AP2B1, AP2M1, AP2S1) + HIP1.
  HTT activates MAPK8/MAPK10/MAPK9.
  MAPK8/MAPK10/MAPK9 inhibits KIF5C group (KIF5C, KIF5B, KIF5A, KLC3, KLC1, KLC4, KLC2) by phosphorylation.
  HTT has lost its interaction with HIP1.
  The complex of HIP1 + IFT57 + CASP8 activates CASP3/102487119 [CASP3].
  The complex of CREB1 group (CREB1, CREB3, CREB3L2, CREB3L3, CREB3L1, CREB3L4, CREB5, 102468245 [CREB3]) + HTT + TAF4/TAF4B has lost its interaction with PPARGC1A.
  PPARGC1A has lost its interaction with TFAM, NRF1, SOD1, SOD2 and GPX3 group (GPX3, GPX6, GPX2, GPX1, GPX7, GPX5, GPX8, 102495268 [gpx]).
  HTT inhibits STX1A.
  STX1A inhibits CACNA1B.
  The complex of HTT + TP53 induces expression of BAX and BBC3.
  L-Glutamate activates GRM5, GRIN1/GRIN2B and GRIA1 group (GRIA1, GRIA2, GRIA4, 102479432 [GRIA3]).
  GRM5 activates GNAQ.
  GNAQ activates PLCB3 group (PLCB3, PLCB4, PLCB1, PLCB2).
  PLCB3 group activates D-myo-Inositol 1,4,5-trisphosphate.
  D-myo-Inositol 1,4,5-trisphosphate activates ITPR1.
  DLG4 activates GRIN1/GRIN2B.
  Calcium cation activates TGM2.
  HTT activates ITPR1.
  HTT inhibits SDHA group (SDHA, SDHB, SDHC, 102480188 [SDHD]) and UQCRFS1 group (UQCRFS1, CYC1, UQCRC1, UQCRC2, UQCRH, UQCRB, UQCRQ, UQCR11, 102478775 [QCR6], 102476254 [QCR7], 102495148 [QCR9]).
  HTT indirectly inhibits KCNJ10.
  The complex of ERN1 + C8G activates MAP3K5.
  MAP3K5 activates MAP2K7.
  MAP2K7 activates MAPK8/MAPK10/MAPK9 by phosphorylation.
  HTT activates MAP3K10.
  HTT inhibits the complex of PSMA6 group (PSMA6, PSMA2, PSMA4, PSMA7, PSMA8, PSMA5, PSMA1, PSMA3, PSMB6, PSMB7, PSMB3, PSMB2, PSMB5, PSMB1, PSMB4, 102480926 [PSMA5]) + PSMC2 group (PSMC2, PSMC1, PSMC4, PSMC6, PSMC3, PSMC5, PSMD2, PSMD1, PSMD3, PSMD9, PSMD12, PSMD11, PSMD6, PSMD7, PSMD13, PSMD4, PSMD14, PSMD8, ADRM1, SEM1, 102476534 [SHFM1]).
  MAP3K10 activates MAP2K7 by phosphorylation.
  102468854 [CYC] group (102468854 [CYC], 102479545 [CYC], 102492983 [CYC], 102496191 [CYC], 102503296 [CYC], 102503343 [CYC], 106733204 [CYC], 106734104 [CYC], 106734874 [CYC], 106735223 [CYC], 106735631 [CYC], 106735729 [CYC], 106735920 [CYC]) activates CASP9.
  CASP9 activates CASP3/102487119 [CASP3].
  APAF1 activates CASP9.
  MTOR inhibits the complex of ULK1/ULK2 + ATG13 + RB1CC1 + ATG101 by phosphorylation.
  AMBRA1 activates BECN1/BECN2 by phosphorylation.
  HTT inhibits BECN1/BECN2.
  ATG2A/ATG2B binds WIPI2/WIPI1.
  RB1CC1 activates the complex of BECN1/BECN2 + PIK3R4 + NRBF2 + PIK3C3 + ATG14 by phosphorylation.
  The complex of BECN1/BECN2 + PIK3R4 + NRBF2 + PIK3C3 + ATG14 activates 1-Phosphatidyl-1D-myo-inositol 3-phosphate.
  1-Phosphatidyl-1D-myo-inositol 3-phosphate activates WIPI2/WIPI1.

[Genes]
  SDHA (102502720): succinate dehydrogenase complex flavoprotein subunit A [K00234; EC 1.3.5.1]
  SDHB (102480936): succinate dehydrogenase complex iron sulfur subunit B [K00235; EC 1.3.5.1]
  SDHC (102502200): succinate dehydrogenase complex subunit C [K00236]
  102480188: succinate dehydrogenase (ubiquinone) membrane anchor subunit [K00237]
  UQCRFS1 (102472121): cytochrome b-c1 complex subunit Rieske, mitochondrial [K00411; EC 7.1.1.8]
  CYC1 (102491121): ubiquinol-cytochrome c reductase cytochrome c1 subunit [K00413]
  UQCRC1 (102501709): cytochrome b-c1 complex subunit 1, mitochondrial [K00414]
  UQCRC2 (102501413): cytochrome b-c1 complex subunit 2, mitochondrial [K00415]
  102478775: ubiquinol-cytochrome c reductase subunit 6 [K00416]
  UQCRH (102487394): ubiquinol-cytochrome c reductase subunit 6 [K00416]
  102476254: ubiquinol-cytochrome c reductase subunit 7 [K00417]
  UQCRB (102497898): ubiquinol-cytochrome c reductase subunit 7 [K00417]
  UQCRQ (102491724): ubiquinol-cytochrome c reductase subunit 8 [K00418]
  102495148: ubiquinol-cytochrome c reductase subunit 9 [K00419]
  UQCR11 (102497900): ubiquinol-cytochrome c reductase subunit 10 [K00420]
  GPX3 (102468455): glutathione peroxidase 3 [K00432; EC 1.11.1.9]
  GPX6 (102473362): glutathione peroxidase 6 [K00432; EC 1.11.1.9]
  GPX2 (102478939): glutathione peroxidase 2 [K00432; EC 1.11.1.9]
  GPX1 (102487453): glutathione peroxidase 1 [K00432; EC 1.11.1.9]
  GPX7 (102491022): glutathione peroxidase 7 [K00432; EC 1.11.1.9]
  102495268: probable glutathione peroxidase 8 [K00432; EC 1.11.1.9]
  GPX5 (102495951): glutathione peroxidase 5 [K00432; EC 1.11.1.9]
  GPX8 (102502070): glutathione peroxidase 8 (putative) [K00432; EC 1.11.1.9]
  PIK3C3 (102473351): phosphatidylinositol 3-kinase catalytic subunit type 3 [K00914; EC 2.7.1.137]
  APAF1 (102476798): apoptotic peptidase activating factor 1 [K02084]
  ATP5PB (102472529): ATP synthase, H+ transporting, mitochondrial Fo complex subunit B1 [K02127]
  102495974: F-type H+-transporting ATPase subunit b [K02127]
  ATP5MC3 (102472698): ATP synthase, H+ transporting, mitochondrial Fo complex subunit C3 (subunit 9) [K02128]
  ATP5MC1 (102489215): ATP synthase, H+ transporting, mitochondrial Fo complex subunit C1 (subunit 9) [K02128]
  102499286: F-type H+-transporting ATPase subunit c [K02128]
  ATP5MC2 (102500187): ATP synthase, H+ transporting, mitochondrial Fo complex subunit C2 (subunit 9) [K02128]
  102503044: F-type H+-transporting ATPase subunit c [K02128]
  102469454: F-type H+-transporting ATPase subunit 6 [K02131]
  102479194: F-type H+-transporting ATPase subunit 6 [K02131]
  102481977: F-type H+-transporting ATPase subunit 6 [K02131]
  ATP5PF (102488023): ATP synthase, H+ transporting, mitochondrial Fo complex subunit F6 [K02131]
  102502731: F-type H+-transporting ATPase subunit 6 [K02131]
  106736060: F-type H+-transporting ATPase subunit 6 [K02131]
  106736061: F-type H+-transporting ATPase subunit 6 [K02131]
  ATP5F1A (102481900): ATP synthase, H+ transporting, mitochondrial F1 complex, alpha subunit 1, cardiac muscle [K02132]
  ATP5F1B (102482655): ATP synthase, H+ transporting, mitochondrial F1 complex, beta polypeptide [K02133; EC 7.1.2.2]
  ATP5F1D (102503285): ATP synthase, H+ transporting, mitochondrial F1 complex, delta subunit [K02134]
  ATP5F1E (102488313): ATP synthase, H+ transporting, mitochondrial F1 complex, epsilon subunit [K02135]
  102471725: F-type H+-transporting ATPase subunit gamma [K02136]
  ATP5F1C (102493793): ATP synthase, H+ transporting, mitochondrial F1 complex, gamma polypeptide 1 [K02136]
  102502196: F-type H+-transporting ATPase subunit gamma [K02136]
  ATP5PO (102489108): ATP synthase, H+ transporting, mitochondrial F1 complex, O subunit [K02137]
  102482125: F-type H+-transporting ATPase subunit d [K02138]
  ATP5PD (102500792): ATP synthase, H+ transporting, mitochondrial Fo complex subunit D [K02138]
  102501043: F-type H+-transporting ATPase subunit d [K02138]
  106733280: F-type H+-transporting ATPase subunit d [K02138]
  106733668: F-type H+-transporting ATPase subunit d [K02138]
  106733877: F-type H+-transporting ATPase subunit d [K02138]
  BAX (102471776): BCL2 associated X, apoptosis regulator [K02159]
  CASP3 (102472926): caspase 3 [K02187; EC 3.4.22.56]
  102487119: caspase-3-like [K02187; EC 3.4.22.56]
  COX4I1 (102468896): cytochrome c oxidase subunit 4 [K02263]
  COX4I2 (102486208): cytochrome c oxidase subunit 4 [K02263]
  102499602: cytochrome c oxidase subunit 4 [K02263]
  102495433: cytochrome c oxidase subunit 5a [K02264]
  106733330: cytochrome c oxidase subunit 5a [K02264]
  COX5B (102472545): cytochrome c oxidase subunit 5b [K02265]
  COX6A2 (102482351): cytochrome c oxidase subunit 6a [K02266]
  COX6A1 (102499038): cytochrome c oxidase subunit 6a [K02266]
  102470061: cytochrome c oxidase subunit 6b [K02267]
  102471301: cytochrome c oxidase subunit 6b [K02267]
  102473533: cytochrome c oxidase subunit 6b [K02267]
  102473692: cytochrome c oxidase subunit 6b [K02267]
  COX6B1 (102483128): cytochrome c oxidase subunit 6b [K02267]
  102485962: cytochrome c oxidase subunit 6b [K02267]
  102486489: cytochrome c oxidase subunit 6b [K02267]
  102496921: cytochrome c oxidase subunit 6b [K02267]
  COX6B2 (102499878): cytochrome c oxidase subunit 6b [K02267]
  102473676: cytochrome c oxidase subunit 6c [K02268]
  102474121: cytochrome c oxidase subunit 6c [K02268]
  102477164: cytochrome c oxidase subunit 6c [K02268]
  102480389: cytochrome c oxidase subunit 6c [K02268]
  102481250: cytochrome c oxidase subunit 6c [K02268]
  102483892: cytochrome c oxidase subunit 6c [K02268]
  COX6C (102495237): cytochrome c oxidase subunit 6c [K02268]
  102495328: cytochrome c oxidase subunit 6c [K02268]
  102499736: cytochrome c oxidase subunit 6c [K02268]
  102500176: cytochrome c oxidase subunit 6c [K02268]
  102502668: cytochrome c oxidase subunit 6c [K02268]
  COX7A2L (102470904): cytochrome c oxidase subunit 7a [K02270]
  COX7A2 (102496006): cytochrome c oxidase subunit 7a [K02270]
  COX7A1 (102502142): cytochrome c oxidase subunit 7a [K02270]
  102475894: cytochrome c oxidase subunit 7b [K02271]
  COX7B (102498058): cytochrome c oxidase subunit 7b [K02271]
  COX7C (102491733): cytochrome c oxidase subunit 7c [K02272]
  102493822: cytochrome c oxidase subunit 7c [K02272]
  106735671: cytochrome c oxidase subunit 7c [K02272]
  COX8A (102489755): cytochrome c oxidase subunit 8 [K02273]
  102501939: cytochrome c oxidase subunit 8 [K02273]
  PSMA1 (102472336): proteasome subunit alpha 1 [K02725; EC 3.4.25.1]
  PSMA2 (102473895): proteasome subunit alpha 2 [K02726; EC 3.4.25.1]
  PSMA3 (102499689): proteasome subunit alpha 3 [K02727; EC 3.4.25.1]
  PSMA4 (102476264): proteasome subunit alpha 4 [K02728; EC 3.4.25.1]
  PSMA5 (102473391): proteasome subunit alpha 5 [K02729; EC 3.4.25.1]
  102480926: proteasome subunit alpha type-5-like [K02729; EC 3.4.25.1]
  PSMA6 (102495454): proteasome subunit alpha 6 [K02730; EC 3.4.25.1]
  PSMA7 (102470639): proteasome subunit alpha 7 [K02731; EC 3.4.25.1]
  PSMA8 (102492028): proteasome subunit alpha 8 [K02731; EC 3.4.25.1]
  PSMB1 (102469813): proteasome subunit beta 1 [K02732; EC 3.4.25.1]
  PSMB2 (102486428): proteasome subunit beta 2 [K02734; EC 3.4.25.1]
  PSMB3 (102471732): proteasome subunit beta 3 [K02735; EC 3.4.25.1]
  PSMB4 (102488960): proteasome subunit beta 4 [K02736; EC 3.4.25.1]
  PSMB5 (102475033): proteasome subunit beta 5 [K02737; EC 3.4.25.1]
  PSMB6 (102499183): proteasome subunit beta 6 [K02738; EC 3.4.25.1]
  PSMB7 (102492207): proteasome subunit beta 7 [K02739; EC 3.4.25.1]
  POLR2A (102483652): RNA polymerase II subunit A [K03006; EC 2.7.7.6]
  POLR2L (102472085): RNA polymerase II subunit L [K03007]
  102477366: DNA-directed RNA polymerases I, II, and III subunit RPABC5-like [K03007]
  POLR2J (102469604): RNA polymerase II subunit J [K03008]
  POLR2K (102492638): RNA polymerase II subunit K [K03009]
  POLR2B (102489094): RNA polymerase II subunit B [K03010; EC 2.7.7.6]
  POLR2C (102497233): RNA polymerase II subunit C [K03011]
  POLR2D (102478451): RNA polymerase II subunit D [K03012]
  POLR2E (102501578): RNA polymerase II subunit E [K03013]
  POLR2F (102467883): RNA polymerase II subunit F [K03014]
  POLR2G (102490374): RNA polymerase II subunit G [K03015]
  POLR2H (106736235): RNA polymerase II subunit H [K03016]
  POLR2I (102501716): RNA polymerase II subunit I [K03017]
  PSMD2 (102494713): 26S proteasome regulatory subunit N1 [K03028]
  PSMD4 (102493401): 26S proteasome regulatory subunit N10 [K03029]
  PSMD14 (102480922): proteasome 26S subunit, non-ATPase 14 [K03030]
  PSMD8 (102473645): 26S proteasome regulatory subunit N12 [K03031]
  PSMD1 (102482002): 26S proteasome regulatory subunit N2 [K03032]
  PSMD3 (102492736): 26S proteasome regulatory subunit N3 [K03033]
  PSMD12 (102490295): 26S proteasome regulatory subunit N5 [K03035]
  PSMD11 (102501142): 26S proteasome regulatory subunit N6 [K03036]
  PSMD6 (102494828): 26S proteasome regulatory subunit N7 [K03037]
  PSMD7 (102495638): 26S proteasome regulatory subunit N8 [K03038]
  PSMD13 (102502788): 26S proteasome regulatory subunit N9 [K03039]
  PSMC2 (102499808): 26S proteasome regulatory subunit T1 [K03061]
  PSMC1 (102487476): 26S proteasome regulatory subunit T2 [K03062]
  PSMC4 (102476929): 26S proteasome regulatory subunit T3 [K03063]
  PSMC6 (102481766): 26S proteasome regulatory subunit T4 [K03064]
  PSMC3 (102477936): 26S proteasome regulatory subunit T5 [K03065]
  PSMC5 (102474495): 26S proteasome regulatory subunit T6 [K03066]
  TBP (102470240): TATA-box binding protein [K03120]
  TBPL2 (102486811): TATA-box binding protein like 2 [K03120]
  TBPL1 (102498567): TATA-box binding protein like 1 [K03120]
  TAF4 (102469790): TATA-box binding protein associated factor 4 [K03129]
  TAF4B (102498512): TATA-box binding protein associated factor 4b [K03129]
  C8G (102473925): TNF receptor-associated factor 2 [K03173; EC 2.3.2.27]
  NDUFS1 (102470342): NADH:ubiquinone oxidoreductase core subunit S1 [K03934; EC 7.1.1.2]
  NDUFS2 (102502777): NADH:ubiquinone oxidoreductase core subunit S2 [K03935; EC 7.1.1.2]
  NDUFS3 (102481876): NADH:ubiquinone oxidoreductase core subunit S3 [K03936; EC 7.1.1.2]
  NDUFS4 (102473387): NADH:ubiquinone oxidoreductase subunit S4 [K03937]
  102474234: NADH dehydrogenase (ubiquinone) Fe-S protein 4 [K03937]
  NDUFS5 (102480480): NADH:ubiquinone oxidoreductase subunit S5 [K03938]
  NDUFS6 (102470323): NADH:ubiquinone oxidoreductase subunit S6 [K03939]
  NDUFS7 (102485798): NADH:ubiquinone oxidoreductase core subunit S7 [K03940; EC 7.1.1.2]
  NDUFS8 (102501292): NADH:ubiquinone oxidoreductase core subunit S8 [K03941; EC 7.1.1.2]
  NDUFV1 (102468350): NADH:ubiquinone oxidoreductase core subunit V1 [K03942; EC 7.1.1.2]
  102468488: NADH dehydrogenase [ubiquinone] flavoprotein 2, mitochondrial-like [K03943; EC 7.1.1.2]
  NDUFV2 (102468578): NADH:ubiquinone oxidoreductase core subunit V2 [K03943; EC 7.1.1.2]
  102469347: NADH dehydrogenase [ubiquinone] flavoprotein 2, mitochondrial-like [K03943; EC 7.1.1.2]
  NDUFV3 (102467780): NADH:ubiquinone oxidoreductase subunit V3 [K03944]
  102473868: NADH dehydrogenase (ubiquinone) 1 alpha subcomplex subunit 1 [K03945]
  NDUFA1 (102491460): NADH:ubiquinone oxidoreductase subunit A1 [K03945]
  102500068: NADH dehydrogenase (ubiquinone) 1 alpha subcomplex subunit 1 [K03945]
  102500778: NADH dehydrogenase (ubiquinone) 1 alpha subcomplex subunit 1 [K03945]
  102502899: NADH dehydrogenase (ubiquinone) 1 alpha subcomplex subunit 1 [K03945]
  106733410: NADH dehydrogenase (ubiquinone) 1 alpha subcomplex subunit 1 [K03945]
  NDUFA2 (102467657): NADH:ubiquinone oxidoreductase subunit A2 [K03946]
  NDUFA3 (102489027): NADH:ubiquinone oxidoreductase subunit A3 [K03947]
  COXFA4L2 (102469196): NDUFA4, mitochondrial complex associated like 2 [K03948]
  102495692: NADH dehydrogenase (ubiquinone) 1 alpha subcomplex subunit 4 [K03948]
  102497601: NADH dehydrogenase (ubiquinone) 1 alpha subcomplex subunit 4 [K03948]
  102500765: NADH dehydrogenase (ubiquinone) 1 alpha subcomplex subunit 4 [K03948]
  NDUFA5 (102485724): NADH:ubiquinone oxidoreductase subunit A5 [K03949]
  102489675: NADH dehydrogenase (ubiquinone) 1 alpha subcomplex subunit 5 [K03949]
  NDUFA6 (102491292): NADH:ubiquinone oxidoreductase subunit A6 [K03950]
  NDUFA7 (102496337): NADH:ubiquinone oxidoreductase subunit A7 [K03951]
  NDUFA8 (102501108): NADH:ubiquinone oxidoreductase subunit A8 [K03952]
  NDUFA9 (102476105): NADH:ubiquinone oxidoreductase subunit A9 [K03953]
  NDUFA10 (102472852): NADH:ubiquinone oxidoreductase subunit A10 [K03954]
  NDUFAB1 (102497376): NADH:ubiquinone oxidoreductase subunit AB1 [K03955]
  NDUFA11 (102496735): NADH:ubiquinone oxidoreductase subunit A11 [K03956]
  NDUFB1 (102472441): NADH:ubiquinone oxidoreductase subunit B1 [K03957]
  NDUFB2 (102476975): NADH:ubiquinone oxidoreductase subunit B2 [K03958]
  NDUFB3 (102493668): NADH:ubiquinone oxidoreductase subunit B3 [K03959]
  NDUFB4 (102497913): NADH:ubiquinone oxidoreductase subunit B4 [K03960]
  NDUFB5 (102485276): NADH:ubiquinone oxidoreductase subunit B5 [K03961]
  NDUFB6 (102474170): NADH:ubiquinone oxidoreductase subunit B6 [K03962]
  NDUFB7 (102499839): NADH:ubiquinone oxidoreductase subunit B7 [K03963]
  NDUFB8 (102488307): NADH:ubiquinone oxidoreductase subunit B8 [K03964]
  NDUFB9 (102477686): NADH:ubiquinone oxidoreductase subunit B9 [K03965]
  NDUFB10 (102485695): NADH:ubiquinone oxidoreductase subunit B10 [K03966]
  NDUFC1 (102469657): NADH:ubiquinone oxidoreductase subunit C1 [K03967]
  NDUFC2 (102489181): NADH:ubiquinone oxidoreductase subunit C2 [K03968]
  BDNF (102475289): brain derived neurotrophic factor [K04355]
  CASP8 (102498355): caspase 8 [K04398; EC 3.4.22.61]
  CASP9 (102470940): caspase 9 [K04399; EC 3.4.22.62]
  MAP3K10 (102471323): mitogen-activated protein kinase kinase kinase 10 [K04418; EC 2.7.11.25]
  MAP3K5 (102495244): mitogen-activated protein kinase kinase kinase 5 [K04426; EC 2.7.11.25]
  MAP2K7 (102500732): mitogen-activated protein kinase kinase 7 [K04431; EC 2.7.12.2]
  MAPK8 (102472233): mitogen-activated protein kinase 8 [K04440; EC 2.7.11.24]
  MAPK10 (102475730): mitogen-activated protein kinase 10 [K04440; EC 2.7.11.24]
  MAPK9 (102497095): mitogen-activated protein kinase 9 [K04440; EC 2.7.11.24]
  TP53 (102503238): tumor protein p53 [K04451]
  EP300 (102468175): E1A binding protein p300 [K04498; EC 2.3.1.48]
  CREBBP (102484800): CREB binding protein [K04498; EC 2.3.1.48]
  HTT (102496123): huntingtin [K04533]
  HIP1 (102483532): huntingtin interacting protein 1 [K04559]
  STX1A (106733125): syntaxin 1A [K04560]
  SOD2 (102496112): superoxide dismutase 2 [K04564; EC 1.15.1.1]
  SOD1 (102500056): superoxide dismutase 1 [K04565; EC 1.15.1.1]
  GRM5 (102486954): glutamate metabotropic receptor 5 [K04604]
  GNAQ (102468263): G protein subunit alpha q [K04634]
  IFT57 (102489938): intraflagellar transport protein 57 [K04638]
  CLTA (102486803): clathrin light chain A [K04644]
  CLTB (102477634): clathrin light chain B [K04645]
  CLTCL1 (102497677): clathrin heavy chain like 1 [K04646]
  CLTC (102499785): clathrin heavy chain [K04646]
  HAP1 (102483942): huntingtin associated protein 1 [K04647]
  DCTN1 (102472547): dynactin subunit 1 [K04648]
  SP1 (102473003): Sp1 transcription factor [K04684]
  CACNA1B (102498317): calcium voltage-gated channel subunit alpha1 B [K04849]
  ITPR1 (102473622): inositol 1,4,5-trisphosphate receptor type 1 [K04958]
  KCNJ10 (102485474): potassium voltage-gated channel subfamily J member 10 [K05003]
  GRIA1 (102477050): glutamate ionotropic receptor AMPA type subunit 1 [K05197]
  GRIA2 (102480104): glutamate ionotropic receptor AMPA type subunit 2 [K05198]
  102479432: glutamate receptor 3-like [K05199]
  GRIA4 (102491582): glutamate ionotropic receptor AMPA type subunit 4 [K05200]
  GRIN1 (102469683): glutamate ionotropic receptor NMDA type subunit 1 [K05208]
  GRIN2B (102487806): glutamate ionotropic receptor NMDA type subunit 2B [K05210]
  SLC1A2 (102478702): solute carrier family 1 member 2 [K05613]
  SLC1A3 (102495074): solute carrier family 1 member 3 [K05614]
  TGM2 (102496909): transglutaminase 2 [K05625; EC 2.3.2.13]
  PLCB3 (102472532): phospholipase C beta 3 [K05858; EC 3.1.4.11]
  PLCB4 (102476196): phospholipase C beta 4 [K05858; EC 3.1.4.11]
  PLCB1 (102477438): phospholipase C beta 1 [K05858; EC 3.1.4.11]
  PLCB2 (102492903): phospholipase C beta 2 [K05858; EC 3.1.4.11]
  VDAC1 (102485453): voltage dependent anion channel 1 [K05862]
  102469729: ADP\/ATP translocase 2-like [K05863]
  SLC25A5 (102470597): solute carrier family 25 member 5 [K05863]
  SLC25A6 (102475617): solute carrier family 25 member 6 [K05863]
  102480098: ADP\/ATP translocase 2-like [K05863]
  SLC25A31 (102488121): solute carrier family 25 member 31 [K05863]
  SLC25A4 (102493892): solute carrier family 25 member 4 [K05863]
  CREB1 (102500092): cAMP responsive element binding protein 1 [K05870]
  HDAC1 (102468100): histone deacetylase 1 [K06067; EC 3.5.1.98]
  HDAC2 (102503291): histone deacetylase 2 [K06067; EC 3.5.1.98]
  ADRM1 (102501168): 26S proteasome regulatory subunit N13 [K06691]
  PSMD9 (102486436): 26S proteasome regulatory subunit N4 [K06693]
  PPARGC1A (102501430): PPARG coactivator 1 alpha [K07202]
  MTOR (102485262): mechanistic target of rapamycin [K07203; EC 2.7.11.1]
  102470651: tubulin alpha-8 chain [K07374]
  TUBAL3 (102480185): tubulin alpha like 3 [K07374]
  TUBA8 (102481330): tubulin alpha 8 [K07374]
  102492330: tubulin alpha-3 chain [K07374]
  TUBA1C (102494910): tubulin alpha-1C chain [K07374]
  TUBA4A (102496008): tubulin alpha-4A chain [K07374]
  102496850: tubulin alpha-1A chain [K07374]
  TUBA3E (102501396): tubulin alpha 3e [K07374]
  TUBA3D (102503378): tubulin alpha 3d [K07374]
  106733869: tubulin alpha chain [K07374]
  102471515: tubulin beta-2A chain-like [K07375]
  TUBB2B (102471932): tubulin beta-2 chain [K07375]
  TUBB4B (102477413): tubulin beta 4B class IVb [K07375]
  TUBB6 (102480234): tubulin beta 6 class V [K07375]
  TUBB (102484851): tubulin beta class I [K07375]
  TUBB1 (102488733): tubulin beta 1 class VI [K07375]
  TUBB4A (102488849): tubulin beta 4A class IVa [K07375]
  TUBB3 (102500179): tubulin beta 3 class III [K07375]
  102503050: tubulin beta-2A chain-like [K07375]
  ULK2 (102502826): unc-51 like autophagy activating kinase 2 [K08269; EC 2.7.11.1]
  ATG13 (102500757): autophagy related 13 [K08331]
  PIK3R4 (102476949): phosphoinositide-3-kinase regulatory subunit 4 [K08333; EC 2.7.11.1]
  BECN1 (102488975): beclin 1 [K08334]
  BECN2 (102502864): beclin 2 [K08334]
  PPARG (102495121): peroxisome proliferator activated receptor gamma [K08530]
  102468854: cytochrome c [K08738]
  102479545: cytochrome c [K08738]
  102492983: cytochrome c [K08738]
  102496191: cytochrome c [K08738]
  102503296: cytochrome c [K08738]
  102503343: cytochrome c [K08738]
  106733204: cytochrome c [K08738]
  106734104: cytochrome c [K08738]
  106734874: cytochrome c [K08738]
  106735223: cytochrome c [K08738]
  106735631: cytochrome c [K08738]
  106735729: cytochrome c [K08738]
  106735920: cytochrome c [K08738]
  UCP1 (102473766): uncoupling protein 1 [K08769]
  ERN1 (102491971): endoplasmic reticulum to nucleus signaling 1 [K08852; EC 2.7.11.1, 3.1.26.-]
  CREB5 (102487006): cAMP responsive element binding protein 5 [K09047]
  102468245: cyclic AMP-responsive element-binding protein 3-like [K09048]
  CREB3 (102469074): cAMP responsive element binding protein 3 [K09048]
  CREB3L2 (102471928): cAMP responsive element binding protein 3 like 2 [K09048]
  CREB3L3 (102484102): cAMP responsive element binding protein 3 like 3 [K09048]
  CREB3L1 (102491362): cAMP responsive element binding protein 3 like 1 [K09048]
  CREB3L4 (102494703): cAMP responsive element binding protein 3 like 4 [K09048]
  REST (102488680): RE1 silencing transcription factor [K09222]
  PPIF (102479053): peptidylprolyl isomerase F [K09565; EC 5.2.1.8]
  102490036: peptidyl-prolyl cis-trans isomerase F, mitochondrial-like [K09565; EC 5.2.1.8]
  BBC3 (102499950): BCL2 binding component 3 [K10132]
  KIF5C (102483958): kinesin family member 5C [K10396; EC 5.6.1.3]
  KIF5B (102486244): kinesin family member 5B [K10396; EC 5.6.1.3]
  KIF5A (102498389): kinesin family member 5A [K10396; EC 5.6.1.3]
  KLC3 (102481464): kinesin light chain 3 [K10407]
  KLC1 (102484127): kinesin light chain 1 [K10407]
  KLC4 (102486002): kinesin light chain 4 [K10407]
  KLC2 (102499374): kinesin light chain 2 [K10407]
  DNAH7 (102470718): dynein axonemal heavy chain 7 [K10408]
  DNAH6 (102471541): dynein axonemal heavy chain 6 [K10408]
  DNAH11 (102471869): dynein heavy chain 11, axonemal [K10408]
  DNAH3 (102471995): dynein axonemal heavy chain 3 [K10408]
  DNAH8 (102481939): dynein axonemal heavy chain 8 [K10408]
  DNAH2 (102482818): dynein axonemal heavy chain 2 [K10408]
  102489272: dynein heavy chain 9, axonemal [K10408]
  DNAH14 (102491216): dynein axonemal heavy chain 14 [K10408]
  DNAH9 (102494272): dynein axonemal heavy chain 9 [K10408]
  DNAH1 (102498242): dynein axonemal heavy chain 1 [K10408]
  DNAH11 (102498647): dynein heavy chain 11, axonemal [K10408]
  DNAH10 (102499448): dynein axonemal heavy chain 10 [K10408]
  DNAH5 (102500562): dynein axonemal heavy chain 5 [K10408]
  DNAH17 (102502202): dynein axonemal heavy chain 17 [K10408]
  DNAI1 (102490260): dynein axonemal intermediate chain 1 [K10409]
  DNALI1 (102473335): dynein axonemal light intermediate chain 1 [K10410]
  DNAL1 (102468504): dynein axonemal light chain 1 [K10411]
  DNAL4 (102498653): dynein axonemal light chain 4 [K10412]
  DCTN2 (102498807): dynactin subunit 2 [K10424]
  DCTN3 (102493736): dynactin subunit 3 [K10425]
  DCTN4 (102499035): dynactin subunit 4 [K10426]
  DCTN5 (102495152): dynactin subunit 5 [K10427]
  DCTN6 (102502529): dynactin subunit 6 [K10428]
  102476534: 26S proteasome complex subunit DSS1 [K10881]
  SEM1 (102484376): 26S proteasome complex subunit DSS1-like [K10881]
  DNAI2 (102474330): dynein axonemal intermediate chain 2 [K11143]
  NDUFB11 (102473907): NADH:ubiquinone oxidoreductase subunit B11 [K11351]
  NDUFA12 (102489119): NADH:ubiquinone oxidoreductase subunit A12 [K11352]
  NDUFA13 (102468838): NADH:ubiquinone oxidoreductase subunit A13 [K11353]
  SIN3A (102500633): SIN3 transcription regulator family member A [K11644]
  AP2A2 (102471657): adaptor related protein complex 2 alpha 2 subunit [K11824]
  AP2A1 (102487618): adaptor related protein complex 2 alpha 1 subunit [K11824]
  AP2B1 (102484774): adaptor related protein complex 2 beta 1 subunit [K11825]
  AP2M1 (102492364): adaptor related protein complex 2 mu 1 subunit [K11826]
  AP2S1 (102497324): adaptor related protein complex 2 sigma 1 subunit [K11827]
  DLG4 (102486732): discs large MAGUK scaffold protein 4 [K11828]
  RCOR1 (102498840): REST corepressor 1 [K11829]
  TFAM (102485702): transcription factor A, mitochondrial [K11830]
  NRF1 (102486378): nuclear respiratory factor 1 [K11831]
  VDAC2 (102476815): voltage dependent anion channel 2 [K15040]
  VDAC3 (102503299): voltage dependent anion channel 3 [K15041]
  ACTR1B (102472985): ARP1 actin-related protein 1 homolog B, centractin beta [K16575]
  ACTR1A (102502805): ARP1 actin-related protein 1 homolog A, centractin alpha [K16575]
  ACTR10 (102501354): actin-related protein 10 homolog [K16576]
  RB1CC1 (102470897): RB1 inducible coiled-coil 1 [K17589]
  ATG14 (102486807): autophagy related 14 [K17889]
  ATG2A (102471546): autophagy related 2A [K17906]
  ATG2B (102475854): autophagy related 2B [K17906]
  WIPI2 (102477819): WD repeat domain, phosphoinositide interacting 2 [K17908]
  WIPI1 (102491552): WD repeat domain, phosphoinositide interacting 1 [K17908]
  AMBRA1 (102491780): autophagy and beclin 1 regulator 1 [K17985]
  ATG101 (102492798): autophagy related 101 [K19730]
  NRBF2 (102480731): nuclear receptor binding factor 2 [K21246]
  ULK1 (102477255): unc-51 like autophagy activating kinase 1 [K21357; EC 2.7.11.1]

This pathway is Huntington disease - Tupaia chinensis (Chinese tree shrew).
KEGG pathway tup05016
Class: Human Diseases > Neurodegenerative disease
